Protein biosynthesis > ribosome biogenesis > rRNA biosynthesis > post-transcriptional rRNA modification > pseudouridylation > H/ACA small nucleolar ribonucleoprotein (snoRNP) rRNA pseudouridylation complex > pseudouridine synthase component Nap57/CBF5
Brassica rapa, MapMan bin assignment (PLAZA 5.0)

Identifier: 17.1.1.2.2.1.1
Parent bin: Protein biosynthesis > ribosome biogenesis > rRNA biosynthesis > post-transcriptional rRNA modification > pseudouridylation > H/ACA small nucleolar ribonucleoprotein (snoRNP) rRNA pseudouridylation complex

Genes assigned to this bin (2):
- BraA07t29994Z
- BraA02t07631Z
